Cell cycle organisation > cell cycle control > cyclin-dependent regulation > cyclin activities
Lupinus albus, MapMan bin assignment (PLAZA 5.0)

Identifier: 13.1.1.1
Parent bin: Cell cycle organisation > cell cycle control > cyclin-dependent regulation
Child terms with annotated genes: Cell cycle organisation > cell cycle control > cyclin-dependent regulation > cyclin activities > cyclin (CYCA) (14); Cell cycle organisation > cell cycle control > cyclin-dependent regulation > cyclin activities > cyclin (CYL1) (2); Cell cycle organisation > cell cycle control > cyclin-dependent regulation > cyclin activities > cyclin (SDS) (1); Cell cycle organisation > cell cycle control > cyclin-dependent regulation > cyclin activities > cyclin (CYCB) (10); Cell cycle organisation > cell cycle control > cyclin-dependent regulation > cyclin activities > cyclin (CYCC) (2); Cell cycle organisation > cell cycle control > cyclin-dependent regulation > cyclin activities > cyclin (CYCD) (33); Cell cycle organisation > cell cycle control > cyclin-dependent regulation > cyclin activities > cyclin (CYCH) (1); Cell cycle organisation > cell cycle control > cyclin-dependent regulation > cyclin activities > cyclin (CYCJ) (1); Cell cycle organisation > cell cycle control > cyclin-dependent regulation > cyclin activities > cyclin (CYCP) (7); Cell cycle organisation > cell cycle control > cyclin-dependent regulation > cyclin activities > cyclin (CYCL) (1); Cell cycle organisation > cell cycle control > cyclin-dependent regulation > cyclin activities > cyclin (CYCT) (7)

Cell cycle organisation > cell cycle control > cyclin-dependent regulation > cyclin activities > cyclin (CYCA) (14):
- Lalb_Chr04g0262591
- Lalb_Chr08g0245431
- Lalb_Chr08g0241201
- Lalb_Chr01g0012561
- Lalb_Chr10g0101501
- Lalb_Chr08g0241211
- Lalb_Chr11g0066101
- Lalb_Chr23g0267361
- Lalb_Chr22g0351131
- Lalb_Chr22g0361611
- Lalb_Chr08g0243821
- Lalb_Chr11g0063951
- Lalb_Chr14g0368441
- Lalb_Chr11g0062771

Cell cycle organisation > cell cycle control > cyclin-dependent regulation > cyclin activities > cyclin (CYL1) (2):
- Lalb_Chr05g0213341
- Lalb_Chr09g0323281

Cell cycle organisation > cell cycle control > cyclin-dependent regulation > cyclin activities > cyclin (SDS) (1):
Lalb_Chr10g0095581

Cell cycle organisation > cell cycle control > cyclin-dependent regulation > cyclin activities > cyclin (CYCB) (10):
Lalb_Chr03g0031871, Lalb_Chr04g0249321, Lalb_Chr05g0211901, Lalb_Chr09g0321281, Lalb_Chr10g0106101, Lalb_Chr14g0365621, Lalb_Chr16g0377251, Lalb_Chr16g0391521, Lalb_Chr19g0133191, Lalb_Chr20g0108171

Cell cycle organisation > cell cycle control > cyclin-dependent regulation > cyclin activities > cyclin (CYCC) (2):
- Lalb_Chr01g0022191
- Lalb_Chr19g0125891

Cell cycle organisation > cell cycle control > cyclin-dependent regulation > cyclin activities > cyclin (CYCD) (33):
Lalb_Chr02g0145361 Lalb_Chr03g0029081 Lalb_Chr04g0252971 Lalb_Chr05g0213431 Lalb_Chr05g0213671 Lalb_Chr05g0216481 Lalb_Chr05g0217191 Lalb_Chr05g0226311 Lalb_Chr05g0228471 Lalb_Chr06g0165041 Lalb_Chr06g0165511 Lalb_Chr08g0242391 Lalb_Chr09g0326491 Lalb_Chr09g0333881 Lalb_Chr11g0062701 Lalb_Chr11g0065101 Lalb_Chr14g0366521 Lalb_Chr14g0368221 Lalb_Chr16g0378701 Lalb_Chr16g0378831 Lalb_Chr16g0381791 Lalb_Chr16g0382471 Lalb_Chr16g0388801 Lalb_Chr16g0392151 Lalb_Chr18g0060011
Lalb_Chr20g0110061 Lalb_Chr20g0122431 Lalb_Chr21g0308421 Lalb_Chr22g0356271 Lalb_Chr23g0267291 Lalb_Chr23g0267491 Lalb_Chr23g0270101 Lalb_Chr24g0399471

Cell cycle organisation > cell cycle control > cyclin-dependent regulation > cyclin activities > cyclin (CYCH) (1):
- Lalb_Chr02g0155631

Cell cycle organisation > cell cycle control > cyclin-dependent regulation > cyclin activities > cyclin (CYCJ) (1):
Lalb_Chr10g0094861

Cell cycle organisation > cell cycle control > cyclin-dependent regulation > cyclin activities > cyclin (CYCP) (7):
- Lalb_Chr24g0393081
- Lalb_Chr19g0127451
- Lalb_Chr01g0021471
- Lalb_Chr01g0020151
- Lalb_Chr03g0040601
- Lalb_Chr12g0207831
- Lalb_Chr01g0021671

Cell cycle organisation > cell cycle control > cyclin-dependent regulation > cyclin activities > cyclin (CYCL) (1):
Lalb_Chr21g0310821

Cell cycle organisation > cell cycle control > cyclin-dependent regulation > cyclin activities > cyclin (CYCT) (7):
Lalb_Chr03g0031731, Lalb_Chr05g0210901, Lalb_Chr09g0319741, Lalb_Chr09g0328901, Lalb_Chr15g0088661, Lalb_Chr18g0057791, Lalb_Chr20g0108631
